A KEGG organism pathway
Organism: Pogona vitticeps (central bearded dragon) (Eukaryotes > Animals > Reptiles > Squamata)
Projected from a reference pathway through KEGG orthologs, so not all of it need apply to this organism.

## Reactions
  1D-myo-Inositol 3-phosphate => myo-Inositol. 1D-myo-Inositol 3-phosphate + H2O <=> myo-Inositol + Orthophosphate (R01187, EC 3.1.3.25). Catalysed by myo-inositol-1(or 4)-monophosphatase: IMPA1 (110075887), IMPA2 (110078901).
  myo-Inositol + CDP-diacylglycerol => 1-Phosphatidyl-D-myo-inositol. CDP-diacylglycerol + myo-Inositol <=> CMP + 1-Phosphatidyl-D-myo-inositol (R01802, EC 2.7.8.11). Catalysed by CDP-diacylglycerol--inositol 3-phosphatidyltransferase: CDIPT (110081835).
  1-Phosphatidyl-D-myo-inositol => 1,2-Diacyl-sn-glycerol + Inositol 1-phosphate. 1-Phosphatidyl-D-myo-inositol + H2O <=> Inositol 1-phosphate + 1,2-Diacyl-sn-glycerol (R03332, EC 3.1.4.11). Catalysed by phosphatidylinositol phospholipase C, gamma-1: 110070157, PLCG1 (110076765); phosphatidylinositol phospholipase C, delta: PLCD4 (110078238), PLCD3 (110081386), PLCD1 (110085836); phosphatidylinositol phospholipase C, beta: PLCB2 (110080121), PLCB3 (110083359), PLCB4 (110087369), PLCB1 (110087370); phosphatidylinositol phospholipase C, gamma-2: PLCG2 (110085508); phosphatidylinositol phospholipase C, epsilon: PLCE1 (110084128); phosphatidylinositol phospholipase C, zeta: PLCZ1 (110084670), 110084675.
  Inositol 1-phosphate => myo-Inositol. Inositol 1-phosphate + H2O <=> myo-Inositol + Orthophosphate (R01185, EC 3.1.3.25). Catalysed by myo-inositol-1(or 4)-monophosphatase: IMPA1, IMPA2.
  1,2-Diacyl-sn-glycerol => Phosphatidate. ATP + 1,2-Diacyl-sn-glycerol <=> ADP + Phosphatidate (R02240, EC 2.7.1.107). Catalysed by diacylglycerol kinase (ATP): DGKB (110072848), DGKA (110073562), DGKE (110074016), DGKG (110075796), DGKD (110075816), DGKI (110078258), DGKK (110080207), DGKZ (110081719), DGKH (110084690), DGKQ (110086257).
  Phosphatidate => CDP-diacylglycerol. CTP + Phosphatidate <=> Diphosphate + CDP-diacylglycerol (R01799, EC 2.7.7.41). Catalysed by phosphatidate cytidylyltransferase: CDS2 (110072221), CDS1 (110083337).
  1-Phosphatidyl-D-myo-inositol => 1-Phosphatidyl-1D-myo-inositol 4-phosphate. ATP + 1-Phosphatidyl-D-myo-inositol <=> ADP + 1-Phosphatidyl-1D-myo-inositol 4-phosphate (R03361, EC 2.7.1.67). Catalysed by phosphatidylinositol 4-kinase A: PI4KA (110070013); phosphatidylinositol 4-kinase type 2: PI4K2B (110072271), PI4K2A (110089170); phosphatidylinositol 4-kinase B: PI4KB (110081440).
  1-Phosphatidyl-1D-myo-inositol 4-phosphate => 1-Phosphatidyl-D-myo-inositol 4,5-bisphosphate. ATP + 1-Phosphatidyl-1D-myo-inositol 4-phosphate <=> ADP + 1-Phosphatidyl-D-myo-inositol 4,5-bisphosphate (R03469, EC 2.7.1.68). Catalysed by 1-phosphatidylinositol-4-phosphate 5-kinase: PIP5K1C (110072667), PIP5K1A (110081456), PIP5K1B (110085457).
  1-Phosphatidyl-D-myo-inositol 4,5-bisphosphate => D-myo-Inositol 1,4,5-trisphosphate + 1,2-Diacyl-sn-glycerol. 1-Phosphatidyl-D-myo-inositol 4,5-bisphosphate + H2O <=> D-myo-Inositol 1,4,5-trisphosphate + 1,2-Diacyl-sn-glycerol (R03435, EC 3.1.4.11). Catalysed by phosphatidylinositol phospholipase C, gamma-1: 110070157, PLCG1; phosphatidylinositol phospholipase C, delta: PLCD4, PLCD3, PLCD1; phosphatidylinositol phospholipase C, beta: PLCB2, PLCB3, PLCB4, PLCB1; phosphatidylinositol phospholipase C, gamma-2: PLCG2; phosphatidylinositol phospholipase C, epsilon: PLCE1; phosphatidylinositol phospholipase C, zeta: PLCZ1, 110084675.
  D-myo-Inositol 1,4,5-trisphosphate => 1D-myo-Inositol 1,4-bisphosphate. D-myo-Inositol 1,4,5-trisphosphate + H2O <=> 1D-myo-Inositol 1,4-bisphosphate + Orthophosphate (R03394, EC 3.1.3.56). Catalysed by inositol polyphosphate 5-phosphatase INPP5A: INPP5A (110079716).
  1D-myo-Inositol 1,4-bisphosphate => myo-Inositol 4-phosphate. 1D-myo-Inositol 1,3,4-trisphosphate + H2O <=> D-myo-Inositol 3,4-bisphosphate + Orthophosphate (R03427, EC 3.1.3.57). Catalysed by inositol polyphosphate 1-phosphatase: INPP1 (110074857).
  myo-Inositol 4-phosphate => myo-Inositol. myo-Inositol 4-phosphate + H2O <=> myo-Inositol + Orthophosphate (R01186, EC 3.1.3.25). Catalysed by myo-inositol-1(or 4)-monophosphatase: IMPA1, IMPA2.
  D-myo-Inositol 1,4,5-trisphosphate => 1D-myo-Inositol 1,3,4,5-tetrakisphosphate. ATP + D-myo-Inositol 1,4,5-trisphosphate <=> ADP + 1D-myo-Inositol 1,3,4,5-tetrakisphosphate (R03433, EC 2.7.1.127). Catalysed by 1D-myo-inositol-triphosphate 3-kinase: 110071116, ITPKC (110075624), ITPKA (110079032), ITPKB (110087554).
  1D-myo-Inositol 1,3,4,5-tetrakisphosphate => 1D-myo-Inositol 1,3,4-trisphosphate. 1D-myo-Inositol 1,3,4,5-tetrakisphosphate + H2O <=> 1D-myo-Inositol 1,3,4-trisphosphate + Orthophosphate (R03430, EC 3.1.3.56). Catalysed by inositol polyphosphate 5-phosphatase INPP5A: INPP5A.
  1D-myo-Inositol 1,3,4-trisphosphate => D-myo-Inositol 3,4-bisphosphate. 1D-myo-Inositol 1,4-bisphosphate + H2O <=> myo-Inositol 4-phosphate + Orthophosphate (R03393, EC 3.1.3.57). Catalysed by inositol polyphosphate 1-phosphatase: INPP1.
  1D-myo-Inositol 1,3,4-trisphosphate => 1D-myo-Inositol 1,3,4,6-tetrakisphosphate. ATP + 1D-myo-Inositol 1,3,4-trisphosphate <=> ADP + 1D-myo-Inositol 1,3,4,6-tetrakisphosphate (R03429, EC 2.7.1.159). Catalysed by inositol-1,3,4-trisphosphate 5/6-kinase / inositol-tetrakisphosphate 1-kinase: ITPK1 (110083634).
  1D-myo-Inositol 1,3,4,6-tetrakisphosphate => 1D-myo-Inositol 1,3,4,5,6-pentakisphosphate. ATP + 1D-myo-Inositol 1,3,4,6-tetrakisphosphate <=> ADP + 1D-myo-Inositol 1,3,4,5,6-pentakisphosphate (R03478, EC 2.7.1.140). Catalysed by inositol-polyphosphate multikinase: IPMK (110073675).
  1D-myo-Inositol 1,3,4,5,6-pentakisphosphate => Phytic acid. Phytic acid + ADP <=> 1D-myo-Inositol 1,3,4,5,6-pentakisphosphate + ATP (R05202, EC 2.7.1.158). Catalysed by inositol-pentakisphosphate 2-kinase: IPPK (110085973).
  Phytic acid => 1-Diphosinositol pentakisphosphate. ATP + Phytic acid <=> ADP + 1-Diphosinositol pentakisphosphate (R05799, EC 2.7.4.24). Catalysed by inositol-hexakisphosphate/diphosphoinositol-pentakisphosphate 1-kinase: PPIP5K1 (110077303), PPIP5K2 (110079379).
  1-Diphosinositol pentakisphosphate => 1D-myo-Inositol 1,5-bis(diphosphate) 2,3,4,6-tetrakisphosphate. ATP + 1-Diphosinositol pentakisphosphate <=> ADP + 1D-myo-Inositol 1,5-bis(diphosphate) 2,3,4,6-tetrakisphosphate (R10548, EC 2.7.4.21). Catalysed by inositol-hexakisphosphate 5-kinase: IP6K1 (110077080), IP6K3 (110081345), IP6K2 (110081405).
  Phytic acid => 5-PP-InsP5. ATP + Phytic acid <=> ADP + 5-PP-InsP5 (R09087, EC 2.7.4.21). Catalysed by inositol-hexakisphosphate 5-kinase: IP6K1, IP6K3, IP6K2.
  5-PP-InsP5 => 1D-myo-Inositol 1,5-bis(diphosphate) 2,3,4,6-tetrakisphosphate. ATP + 5-PP-InsP5 <=> ADP + 1D-myo-Inositol 1,5-bis(diphosphate) 2,3,4,6-tetrakisphosphate (R08964, EC 2.7.4.24). Catalysed by inositol-hexakisphosphate/diphosphoinositol-pentakisphosphate 1-kinase: PPIP5K1, PPIP5K2.
  1D-myo-Inositol 1,3,4-trisphosphate => D-myo-Inositol 1,3-bisphosphate. 1D-myo-Inositol 1,3,4-trisphosphate + H2O <=> D-myo-Inositol 1,3-bisphosphate + Orthophosphate (R10950, EC 3.1.3.66). Catalysed by inositol polyphosphate-4-phosphatase: INPP4B (110073639), INPP4A (110087729).
  D-myo-Inositol 1,3-bisphosphate => Inositol 1-phosphate. D-myo-Inositol 1,3-bisphosphate + H2O <=> Inositol 1-phosphate + Orthophosphate (R03330, EC 3.1.3.64). Catalysed by myotubularin: MTM1 (110082985).
  1D-myo-Inositol 1,3,4,5-tetrakisphosphate => 1D-myo-Inositol 1,3,4,5,6-pentakisphosphate. ATP + 1D-myo-Inositol 1,3,4,5-tetrakisphosphate <=> ADP + 1D-myo-Inositol 1,3,4,5,6-pentakisphosphate (R10953, EC 2.7.1.151). Catalysed by inositol-polyphosphate multikinase: IPMK.
  D-myo-Inositol 1,4,5-trisphosphate => 1D-myo-Inositol 1,4,5,6-tetrakisphosphate. ATP + D-myo-Inositol 1,4,5-trisphosphate <=> ADP + 1D-myo-Inositol 1,4,5,6-tetrakisphosphate (R05800, EC 2.7.1.151). Catalysed by inositol-polyphosphate multikinase: IPMK.
  1D-myo-Inositol 1,4,5,6-tetrakisphosphate => 1D-myo-Inositol 1,3,4,5,6-pentakisphosphate. ATP + 1D-myo-Inositol 1,4,5,6-tetrakisphosphate <=> ADP + 1D-myo-Inositol 1,3,4,5,6-pentakisphosphate (R05801, EC 2.7.1.151). Catalysed by inositol-polyphosphate multikinase: IPMK.
  1-Phosphatidyl-D-myo-inositol 4,5-bisphosphate => 1-Phosphatidyl-1D-myo-inositol 4-phosphate. 1-Phosphatidyl-D-myo-inositol 4,5-bisphosphate + H2O <=> 1-Phosphatidyl-1D-myo-inositol 4-phosphate + Orthophosphate (R04404, EC 3.1.3.36). Catalysed by inositol polyphosphate 5-phosphatase INPP5B/F: INPP5B (110082772), OCRL (110084940); inositol polyphosphate 5-phosphatase INPP5E: INPP5E (110079694); synaptojanin: SYNJ1 (110080388), SYNJ2 (110087755).
  1-Phosphatidyl-1D-myo-inositol 4-phosphate => 1-Phosphatidyl-1D-myo-inositol 3,4-bisphosphate. ATP + 1-Phosphatidyl-1D-myo-inositol 4-phosphate <=> ADP + 1-Phosphatidyl-1D-myo-inositol 3,4-bisphosphate (R05795, EC 2.7.1.154). Catalysed by phosphatidylinositol-4-phosphate 3-kinase: PIK3C2B (110079700), PIK3C2A (110083988); phosphoinositide-3-kinase regulatory subunit alpha/beta/delta: PIK3R2 (110072561), PIK3R3 (110073778), PIK3R1 (110073951).
  1-Phosphatidyl-1D-myo-inositol 3,4-bisphosphate => 1-Phosphatidyl-1D-myo-inositol 3-phosphate. D-myo-Inositol 3,4-bisphosphate + H2O <=> 1D-myo-Inositol 3-phosphate + Orthophosphate (R04372, EC 3.1.3.66). Catalysed by inositol polyphosphate-4-phosphatase: INPP4B, INPP4A.
  1-Phosphatidyl-1D-myo-inositol 3-phosphate => 1-Phosphatidyl-D-myo-inositol. 1-Phosphatidyl-1D-myo-inositol 3-phosphate + H2O <=> 1-Phosphatidyl-D-myo-inositol + Orthophosphate (R03363, EC 3.1.3.64, 3.1.3.67). Catalysed by myotubularin: MTM1; phosphatidylinositol-3,4,5-trisphosphate 3-phosphatase and dual-specificity protein phosphatase PTEN: PTEN (110083120).
  1-Phosphatidyl-D-myo-inositol => 1-Phosphatidyl-1D-myo-inositol 3-phosphate. ATP + 1-Phosphatidyl-D-myo-inositol <=> ADP + 1-Phosphatidyl-1D-myo-inositol 3-phosphate (R03362, EC 2.7.1.137, 2.7.1.154). Catalysed by phosphatidylinositol 3-kinase: PIK3C3 (110091014); phosphatidylinositol-4-phosphate 3-kinase: PIK3C2B, PIK3C2A; phosphoinositide-3-kinase regulatory subunit alpha/beta/delta: PIK3R2, PIK3R3, PIK3R1.
  1-Phosphatidyl-1D-myo-inositol 3-phosphate => 1-Phosphatidyl-1D-myo-inositol 3,5-bisphosphate. ATP + 1-Phosphatidyl-1D-myo-inositol 3-phosphate <=> ADP + 1-Phosphatidyl-1D-myo-inositol 3,5-bisphosphate (R05802, EC 2.7.1.150). Catalysed by 1-phosphatidylinositol-3-phosphate 5-kinase: PIKFYVE (110072395).
  1-Phosphatidyl-1D-myo-inositol 3,5-bisphosphate => 1-Phosphatidyl-1D-myo-inositol 5-phosphate. 1-Phosphatidyl-1D-myo-inositol 3,5-bisphosphate + H2O <=> 1-Phosphatidyl-1D-myo-inositol 5-phosphate + Orthophosphate (R10928, EC 3.1.3.95). Catalysed by myotubularin: MTM1; myotubularin-related protein 1/2: MTMR1 (110082978), MTMR2 (110087573); myotubularin-related protein 3/4: MTMR3 (110082863), MTMR4 (110084501); myotubularin-related protein 6/7/8: MTMR8 (110074314), MTMR7 (110077889), MTMR6 (110088645); myotubularin-related protein 14: MTMR14 (110079925).
  1-Phosphatidyl-1D-myo-inositol 5-phosphate => 1-Phosphatidyl-D-myo-inositol 4,5-bisphosphate. ATP + 1-Phosphatidyl-1D-myo-inositol 5-phosphate <=> ADP + 1-Phosphatidyl-D-myo-inositol 4,5-bisphosphate (R05803, EC 2.7.1.149). Catalysed by 1-phosphatidylinositol-5-phosphate 4-kinase: PIP4K2C (110070749), PIP4K2A (110083324), PIP4K2B (110090747).
  1-Phosphatidyl-D-myo-inositol 4,5-bisphosphate => Phosphatidylinositol-3,4,5-trisphosphate. ATP + 1-Phosphatidyl-D-myo-inositol 4,5-bisphosphate <=> ADP + Phosphatidylinositol-3,4,5-trisphosphate (R04545, EC 2.7.1.153). Catalysed by phosphatidylinositol-4,5-bisphosphate 3-kinase catalytic subunit alpha/beta/delta: PIK3CD (110073252), PIK3CB (110078719), PIK3CA (110081909), 110082359; phosphoinositide-3-kinase regulatory subunit alpha/beta/delta: PIK3R2, PIK3R3, PIK3R1.
  Phosphatidylinositol-3,4,5-trisphosphate => 1-Phosphatidyl-D-myo-inositol 4,5-bisphosphate. Phosphatidylinositol-3,4,5-trisphosphate + H2O <=> 1-Phosphatidyl-D-myo-inositol 4,5-bisphosphate + Orthophosphate (R04513, EC 3.1.3.67). Catalysed by phosphatidylinositol-3,4,5-trisphosphate 3-phosphatase and dual-specificity protein phosphatase PTEN: PTEN.
  1-Phosphatidyl-D-myo-inositol 4,5-bisphosphate => 1-Phosphatidyl-1D-myo-inositol 5-phosphate. 1-Phosphatidyl-D-myo-inositol 4,5-bisphosphate + H2O <=> 1-Phosphatidyl-1D-myo-inositol 5-phosphate + Orthophosphate (R08981, EC 3.1.3.78). Catalysed by phosphatidylinositol-4,5-bisphosphate 4-phosphatase: PIP4P1 (110089558), PIP4P2 (110090207).
  Phosphatidylinositol-3,4,5-trisphosphate => 1-Phosphatidyl-1D-myo-inositol 3,4-bisphosphate. Phosphatidylinositol-3,4,5-trisphosphate + H2O <=> 1-Phosphatidyl-1D-myo-inositol 3,4-bisphosphate + Orthophosphate (R09827, EC 3.1.3.36, 3.1.3.86). Catalysed by inositol polyphosphate 5-phosphatase INPP5B/F: INPP5B, OCRL; phosphatidylinositol-3,4,5-trisphosphate 5-phosphatase 1: INPP5D (110075830); phosphatidylinositol-3,4,5-trisphosphate 5-phosphatase 2: INPPL1 (110078090); inositol polyphosphate 5-phosphatase INPP5E: INPP5E; synaptojanin: SYNJ1, SYNJ2.
  1-Phosphatidyl-1D-myo-inositol 3,4-bisphosphate => 1-Phosphatidyl-1D-myo-inositol 4-phosphate. 1-Phosphatidyl-1D-myo-inositol 3,4-bisphosphate + H2O <=> 1-Phosphatidyl-1D-myo-inositol 4-phosphate + Orthophosphate (R06875, EC 3.1.3.64). Catalysed by myotubularin: MTM1.
  1-Phosphatidyl-1D-myo-inositol 4-phosphate => 1,2-Diacyl-sn-glycerol + 1D-myo-Inositol 1,4-bisphosphate. 1-Phosphatidyl-1D-myo-inositol 4-phosphate + H2O <=> 1D-myo-Inositol 1,4-bisphosphate + 1,2-Diacyl-sn-glycerol (R10952, EC 3.1.4.11). Catalysed by phosphatidylinositol phospholipase C, gamma-1: 110070157, PLCG1; phosphatidylinositol phospholipase C, delta: PLCD4, PLCD3, PLCD1; phosphatidylinositol phospholipase C, beta: PLCB2, PLCB3, PLCB4, PLCB1; phosphatidylinositol phospholipase C, gamma-2: PLCG2; phosphatidylinositol phospholipase C, epsilon: PLCE1; phosphatidylinositol phospholipase C, zeta: PLCZ1, 110084675.
  1-Phosphatidyl-1D-myo-inositol 4-phosphate => 1-Phosphatidyl-D-myo-inositol. 1-Phosphatidyl-1D-myo-inositol 4-phosphate + H2O <=> 1-Phosphatidyl-D-myo-inositol + Orthophosphate (R11680, EC 3.1.3.-). Catalysed by phosphatidylinositol 4-phosphatase: SACM1L (110084875); phosphatidylinositol 4-phosphatase: INPP5F (110075331).
  1-Phosphatidyl-D-myo-inositol => 1-Phosphatidyl-1D-myo-inositol 5-phosphate. ATP + 1-Phosphatidyl-D-myo-inositol <=> ADP + 1-Phosphatidyl-1D-myo-inositol 5-phosphate (R10951, EC 2.7.1.150). Catalysed by 1-phosphatidylinositol-3-phosphate 5-kinase: PIKFYVE.

## Other genes on the map
  CALML6 (110073310): calmodulin-like protein 6 [K02183]
  CALM3 (110075623): calmodulin [K02183]
  PRKCG (110078510): protein kinase C gamma type [K19663; EC 2.7.11.13]
  ITPR3 (110080162): inositol 1,4,5-trisphosphate receptor type 3 isoform X1 [K04960]
  CALM2 (110080744): calmodulin isoform X1 [K02183]
  110081032: calmodulin [K02183]
  ITPR2 (110081241): inositol 1,4,5-trisphosphate receptor type 2 isoform X1 [K04959]
  BPNT2 (110082566): LOW QUALITY PROTEIN: inositol monophosphatase 3 [K15759; EC 3.1.3.7]
  PRKCB (110085019): protein kinase C beta type [K19662; EC 2.7.11.13]
  CALM1 (110086592): calmodulin isoform X1 [K02183]
  CALML4 (110086895): calmodulin-like protein 4 isoform X1 [K02183]
  ITPR1 (110088203): inositol 1,4,5-trisphosphate receptor type 1 isoform X1 [K04958]
  PRKCA (110088714): protein kinase C alpha type isoform X1 [K02677; EC 2.7.11.13]

## Compounds on the reference map, across all species
Calcium cation; myo-Inositol; CDP-diacylglycerol; Phosphatidate; 1,2-Diacyl-sn-glycerol; Inositol 1-phosphate; 1-Phosphatidyl-D-myo-inositol; Phytic acid; 1D-myo-Inositol 1,4-bisphosphate; 1D-myo-Inositol 1,3,4-trisphosphate; D-myo-Inositol 1,4,5-trisphosphate; 1D-myo-Inositol 1,3,4,5-tetrakisphosphate; 1-Phosphatidyl-1D-myo-inositol 4-phosphate; 1D-myo-Inositol 1,3,4,5,6-pentakisphosphate; myo-Inositol 4-phosphate; 1D-myo-Inositol 3-phosphate; D-myo-Inositol 1,3-bisphosphate; D-myo-Inositol 3,4-bisphosphate; 1D-myo-Inositol 1,3,4,6-tetrakisphosphate; 1-Phosphatidyl-1D-myo-inositol 3-phosphate; 1-Phosphatidyl-D-myo-inositol 4,5-bisphosphate; Phosphatidylinositol-3,4,5-trisphosphate; 1-Diphosinositol pentakisphosphate; 5-PP-InsP5; 1-Phosphatidyl-1D-myo-inositol 3,4-bisphosphate; 1D-myo-Inositol 1,4,5,6-tetrakisphosphate; 1-Phosphatidyl-1D-myo-inositol 3,5-bisphosphate; 1-Phosphatidyl-1D-myo-inositol 5-phosphate; 1D-myo-Inositol 1,5-bis(diphosphate) 2,3,4,6-tetrakisphosphate

This pathway is Phosphatidylinositol signaling system - Pogona vitticeps (central bearded dragon).
KEGG pathway pvt04070
Class: Environmental Information Processing > Signal transduction

## Related pathways
  Calcium signaling pathway; Endocytosis; Focal adhesion
